Pathway: Phosphonate and phosphinate metabolism - Grimontia hollisae
KEGG pathway gho00440
Organism: Grimontia hollisae (Prokaryotes > Bacteria > other Gammaproteobacteria > Grimontia)
Genes are placed on KEGG's reference pathway by orthology. The organism may not use every step.
Class: Metabolism > Metabolism of other amino acids

Natural products containing carbon-phosphorous bonds, so-called C-P compounds, are derivatives of phosphonate and phosphinate with substitution of alkyl group for hydrogen of phosphorus-hydrogen bonds. C-P compounds have been found in many organisms, but only protists and bacteria, mostly Actinobacteria, have biosynthetic capacity. A common reaction in the biosynthetic pathway is C-P bond forming reaction from phosphoenolpyruvate (PEP) to phosphonopyruvate (PnPy) catalyzed by PEP phosphomutase. 2-Aminoethylphosphonate (AEP) is the most abundant C-P compound in the natural world. AEP derivatives include phosphonoprotein, phosphonoglycan, and phosphonolipid. Other known C-P compounds are bioactive substances used in medicine (antibiotics) and agriculture (herbicide) such as fosfomycin, FR-33289, rhizocticin, and bialaphos.

## Reactions
Demethylphosphinothricin => N-Acetyldemethylphosphinothricin. Demethylphosphinothricin + Acetyl-CoA <=> N-Acetyldemethylphosphinothricin + CoA (R08871, EC 2.3.1.183). Catalysed by phosphinothricin acetyltransferase: AL542_16205.
L-Phosphinothricin => N-Acetylphosphinothricin. Acetyl-CoA + L-Phosphinothricin <=> CoA + N-Acetylphosphinothricin (R08938, EC 2.3.1.183). Catalysed by phosphinothricin acetyltransferase: AL542_16205.
Methylphosphonate => alpha-D-Ribose 1-methylphosphonate 5-triphosphate. ATP + Methylphosphonate <=> alpha-D-Ribose 1-methylphosphonate 5-triphosphate + Adenine (R10185, EC 2.7.8.37). Catalysed by alpha-D-ribose 1-methylphosphonate 5-triphosphate synthase subunit PhnL: phnL (AL542_01225); alpha-D-ribose 1-methylphosphonate 5-triphosphate synthase subunit PhnI: AL542_01210; alpha-D-ribose 1-methylphosphonate 5-triphosphate synthase subunit PhnH: phnH (AL542_01205); alpha-D-ribose 1-methylphosphonate 5-triphosphate synthase subunit PhnG: phnG (AL542_01200).
alpha-D-Ribose 1-methylphosphonate 5-triphosphate => alpha-D-Ribose 1-methylphosphonate 5-phosphate. alpha-D-Ribose 1-methylphosphonate 5-triphosphate + H2O <=> alpha-D-Ribose 1-methylphosphonate 5-phosphate + Diphosphate (R10186, EC 3.6.1.63). Catalysed by alpha-D-ribose 1-methylphosphonate 5-triphosphate diphosphatase: AL542_01230.
alpha-D-Ribose 1-methylphosphonate 5-phosphate => Methane + alpha-D-Ribose 1,2-cyclic phosphate 5-phosphate. alpha-D-Ribose 1-methylphosphonate 5-phosphate + S-Adenosyl-L-methionine + Reduced acceptor <=> alpha-D-Ribose 1,2-cyclic phosphate 5-phosphate + Methane + L-Methionine + 5'-Deoxyadenosine + Acceptor (R10204, EC 4.7.1.1). Catalysed by alpha-D-ribose 1-methylphosphonate 5-phosphate C-P lyase: AL542_01215.
alpha-D-Ribose 1,2-cyclic phosphate 5-phosphate => D-Ribose 1,5-bisphosphate. alpha-D-Ribose 1,2-cyclic phosphate 5-phosphate + H2O <=> D-Ribose 1,5-bisphosphate (R10205, EC 3.1.4.55). Catalysed by phosphoribosyl 1,2-cyclic phosphate phosphodiesterase: phnP (AL542_01240).
